# Solute transport > carrier-mediated transport > IT superfamily > DASS family

Organism: Oryza sativa ssp. japonica
Source: MapMan bin assignment (PLAZA 5.0)

Solute transport > carrier-mediated transport > IT superfamily > DASS family > di-/tricarboxylate transporter (TDT) (2):
- LOC4345968 (tonoplast dicarboxylate transporter)
- LOC4347418 (tonoplast dicarboxylate transporter)

Solute transport > carrier-mediated transport > IT superfamily > DASS family > dicarboxylate:malate antiporter (DIT) (4):
- LOC4345856 (dicarboxylate transporter 2.1, chloroplastic)
- Os09g0470000
- LOC4347332 (dicarboxylate transporter 2.1, chloroplastic)
- LOC4352342 (dicarboxylate transporter 1, chloroplastic)

Identifier: 24.2.7.1
Parent bin: Solute transport > carrier-mediated transport > IT superfamily
Child terms with annotated genes: Solute transport > carrier-mediated transport > IT superfamily > DASS family > di-/tricarboxylate transporter (TDT) (2); Solute transport > carrier-mediated transport > IT superfamily > DASS family > dicarboxylate:malate antiporter (DIT) (4)
